A KEGG organism pathway
Organism: Roseateles amylovorans (Prokaryotes > Bacteria > Betaproteobacteria > Roseateles)
The steps and any description are KEGG's general ones. This genome's genes are matched to them by orthology.
Only part of this genome's gene assignments is listed here.

Genes:
  petA (N4261_07485): ubiquinol-cytochrome c reductase iron-sulfur subunit [K00411; EC 7.1.1.8]
  rocF (N4261_06470): arginase [K01476; EC 3.5.3.1]

This pathway is Efferocytosis - Roseateles amylovorans.
KEGG pathway roi04148
Class: Cellular Processes > Transport and catabolism
